activated TAK1 mediates p38 MAPK activation

Organism: Bos taurus
Source: Reactome R-BTA-450302; GO: p38MAPK cascade (GO:0038066)

Inferred computationally, by protein orthology, from the curated human pathway; names of forms and residue numbers follow that pathway's proteins.

References, PMID: 8622669, 26988982, 15837794, 8533096, 10878576

Parent pathway: MAP kinase activation

Steps in order:

Step 1: activated human TAK1 phosphorylates MKK3/MKK6
Equation: 2 ATP + MKK3, MKK6 → 2 ADP + p-S218,T222-MAP2K3, p-S207,T211-MAP2K6
Location: cytosol
Catalyst: Activated TAK complexes, protein serine/threonine kinase activity (active unit: p-T184,T187-MAP3K7) (EC 2.7.11.-)
Where:
  MKK3, MKK6 = any of A0A3Q1MNG1, MAP2K6
  p-S218,T222-MAP2K3, p-S207,T211-MAP2K6 = any of p-S218,T222-MAP2K3 homologue A0A3Q1MNG1, p-S207,T211-MAP2K6
  p-S218,T222-MAP2K3 homologue A0A3Q1MNG1: with O-phospho-L-serine at 218, O-phospho-L-threonine at 222
  p-S207,T211-MAP2K6: with O-phospho-L-serine at 207, O-phospho-L-threonine at 211
  Activated TAK complexes = any of hp-IRAK1:K63polyUboligo-TRAF6:Activated TAK1 complex, PAMP:NOD oligomer:K63-polyUb-RIP2:NEMO:activated TAK1 complex, K63pUb-TRAF6:TAB1:TAB2,TAB3:free pUb:p-T-TAK1, p-IRAK2:K63-linked pUb oligo-TRAF6:free K63-linked pUb:p-TAK1complex
  hp-IRAK1:K63polyUboligo-TRAF6:Activated TAK1 complex = complex of hp-IRAK1:3xK63-polyUb-TRAF6:3xUBE2N:UBE2V1, TAK1 complex
  hp-IRAK1:3xK63-polyUb-TRAF6:3xUBE2N:UBE2V1 = complex of hp-IRAK1:K63polyUb-TRAF6, 2 K63polyUb-TRAF6, 3 UBE2N:UBE2V1
  hp-IRAK1:K63polyUb-TRAF6 = complex of K63polyUb-TRAF6, p-2S,S376,T,T209,T387-IRAK1
  K63polyUb-TRAF6: with ubiquitinylated lysine at 124
  p-2S,S376,T,T209,T387-IRAK1: with O-phospho-L-threonine at 387, O-phospho-L-serine at 376, O-phospho-L-threonine at 209, 2 x O-phospho-L-serine, O-phospho-L-threonine
  UBE2N:UBE2V1 = complex of UBE2N, UBE2V1
  TAK1 complex = complex of TAB1, MAP3K7, TAB2,TAB3
  TAB2,TAB3 = any of TAB2, TAB3
  PAMP:NOD oligomer:K63-polyUb-RIP2:NEMO:activated TAK1 complex = complex of PAMP:NOD oligomer:K63-polyUb-RIP2:NEMO, TAK1 complex
  PAMP:NOD oligomer:K63-polyUb-RIP2:NEMO = complex of PAMP:NOD oligomer:K63-Ub-RIP2, IKBKG
  PAMP:NOD oligomer:K63-Ub-RIP2 = complex of MDP:NOD2 oligomer, 6 Ub-209-RIPK2
  MDP:NOD2 oligomer = complex of 6 MDP:NOD2
  MDP:NOD2 = complex of NOD2, MDP
  MDP = muramyl dipeptide
  Ub-209-RIPK2: with ubiquitinylated lysine at 209
  K63pUb-TRAF6:TAB1:TAB2,TAB3:free pUb:p-T-TAK1 = complex of 2 TAB1, 2 TAB2,TAB3, K63polyUb-TRAF6, 2 K63polyUb, 2 p-T184,T187-MAP3K7
  p-T184,T187-MAP3K7: with O-phospho-L-threonine at 184, O-phospho-L-threonine at 187
  p-IRAK2:K63-linked pUb oligo-TRAF6:free K63-linked pUb:p-TAK1complex = complex of p-IRAK2:K63-linked pUb oligo-TRAF6, 3 K63polyUb, 3 p-T184,T187-MAP3K7
  p-IRAK2:K63-linked pUb oligo-TRAF6 = complex of 3 K63polyUb-TRAF6, p-IRAK2
  p-IRAK2: with phosphorylated residue
References, PMID: 16186825, 8622669, 15837794, 8533096
Follows, from another pathway: Auto phosphorylation of TAK1 bound to p-IRAK2:pUb oligo-TRAF6: free K63 pUb:TAB1:TAB2/TAB3 (in IRAK2 mediated activation of TAK1 complex); Activation of TAK1 complex bound to activated TLR4 complex (in TRAF6-mediated induction of TAK1 complex within TLR4 complex)
Followed by: step 2

Step 2: Phosphorylated MKK3/MKK6 migrates to nucleus
Equation: p-S218,T222-MAP2K3, p-S207,T211-MAP2K6 [cytosol] → p-S189,T193-MAP2K3, p-S207,T211-MAP2K6 [nucleoplasm]
Where:
  p-S189,T193-MAP2K3, p-S207,T211-MAP2K6 = any of p-S218,T222-MAP2K3 homologue A0A3Q1MNG1, p-S207,T211-MAP2K6
References, PMID: 9768359, 7535770
Follows, from another pathway: MAP3K5 phosphorylates MKK3 and MKK6 (in Oxidative Stress Induced Senescence)
Followed by: step 3
Leads on, in another pathway, to: MAP2K6 phosphorylates PIP4K2B (in PI5P Regulates TP53 Acetylation); Activated human MKK3/MKK6 phosphorylates p38 MAPK complexed with MAPKAPK5 (in Oxidative Stress Induced Senescence)

Step 3: Activated human MKK3/MKK6 phosphorylates p38 MAPK complexed with MAPKAPK2 or MAPKAPK3
Equation: 2 ATP + p38 MAPK:MAPKAPK2,3 → p-p38 MAPK: MAPKAPK2,3 + 2 ADP
Location: nucleoplasm
Catalyst: p-S189,T193-MAP2K3, p-S207,T211-MAP2K6, MAP kinase kinase activity (EC 2.7.12.2)
Where:
  p38 MAPK:MAPKAPK2,3 = complex of MAPKAP2,3, MAPK14,MAPK11
  MAPKAP2,3 = any of MAPKAPK2, MAPKAPK3
  MAPK14,MAPK11 = any of MAPK11, MAPK14
  p-p38 MAPK: MAPKAPK2,3 = complex of MAPKAP2,3, p-MAPK11/p-MAPK14
  p-MAPK11/p-MAPK14 = any of p-T180,Y182-MAPK11, p-T180,Y182-MAPK14
  p-T180,Y182-MAPK11: with O-phospho-L-threonine at 180, O4'-phospho-L-tyrosine at 182
  p-T180,Y182-MAPK14: with O-phospho-L-threonine at 180, O4'-phospho-L-tyrosine at 182
References, PMID: 8622669, 7535770
Followed by: step 4
Leads on, in another pathway, to: Phosphorylated MAPKs phosphorylate ATF-2 (in Activation of the AP-1 family of transcription factors)

Step 4: Active p38 MAPK phosphorylates MAPKAPK2 or 3
Equation: 3 ATP + p-p38 MAPK: MAPKAPK2,3 → p-p38 MAPK:p-MAPKAPK2/3 + 3 ADP
Location: nucleoplasm
Catalyst: p-p38 MAPK: MAPKAPK2,3, protein serine/threonine kinase activity (active unit: p-MAPK11/p-MAPK14) (EC 2.7.11.-)
Where:
  p-p38 MAPK:p-MAPKAPK2/3 = complex of p-MAPK11/p-MAPK14, Active MAPKAP kinase
  Active MAPKAP kinase = any of p-T222,S272,T334-MAPKAPK2, p-S,2T-MAPKAPK3
  p-T222,S272,T334-MAPKAPK2: with O-phospho-L-threonine at 222, O-phospho-L-serine at 272, O-phospho-L-threonine at 334
  p-S,2T-MAPKAPK3: with 2 x O-phospho-L-threonine, O-phospho-L-serine
References, PMID: 8846784, 8626550, 8774846, 15287722, 17395714, 17255097, 8622688, 12171911
Followed by: step 5
Leads on, in another pathway, to: p-MAPKAPK3 phosphorylates BMI1 (in Oxidative Stress Induced Senescence)

Step 5: Nuclear export of human p38 MAPK mediated by its substrate MAPKAPK2 or 3
Equation: p-p38 MAPK:p-MAPKAPK2/3 [nucleoplasm] → p-p38 MAPK: p-S272,T222,T334-MAPKAPK2, p-S,2T-MAPKAPK3 [cytosol]
Where:
  p-p38 MAPK: p-S272,T222,T334-MAPKAPK2, p-S,2T-MAPKAPK3 = complex of p-S272,T222,T334-MAPKAPK2, p-S,2T-MAPKAPK3, p-p38 MAPK alpha/beta
  p-S272,T222,T334-MAPKAPK2, p-S,2T-MAPKAPK3 = any of p-S272,T222,T334-MAPKAPK2, p-S,2T-MAPKAPK3
  p-S272,T222,T334-MAPKAPK2: with O-phospho-L-threonine at 222, O-phospho-L-serine at 272, O-phospho-L-threonine at 334
  p-p38 MAPK alpha/beta = any of p-T180,Y182-MAPK11, p-T180,Y182-MAPK14
References, PMID: 9768359, 12171911

Participating genes (18): A0A3Q1MNG1, IKBKG, IRAK1, IRAK2, MAP2K6, MAP3K7, MAPK11, MAPK14, MAPKAPK2, MAPKAPK3, NOD2, RIPK2, TAB1, TAB2, TAB3, TRAF6, UBE2N, UBE2V1